Siroheme biosynthesis in Chitinophaga cymbidii

Class: Porphyrin-containing compound metabolism. Proteins placed by automatic annotation (unreviewed entries).

Sub-pathway: sirohydrochlorin from precorrin-2
Step 1 of 1: precorrin-2 dehydrogenase (EC 1.3.1.76). Genes: CCY01nite_02390 (A0A512RE52)
  precorrin-2 + NAD(+) = sirohydrochlorin + NADH + 2 H(+) [RHEA:15613]
